Phenylalanine metabolism - Acinetobacter lanii
KEGG pathway alj00360
Organism: Acinetobacter lanii (Prokaryotes > Bacteria > other Gammaproteobacteria > Acinetobacter)
Genes are placed on KEGG's reference pathway by orthology. The organism may not use every step.
Class: Metabolism > Amino acid metabolism

[Reactions]
  trans-Cinnamate => cis-3-(3-Carboxyethenyl)-3,5-cyclohexadiene-1,2-diol. trans-Cinnamate + Oxygen + NADH + H+ <=> cis-3-(3-Carboxyethenyl)-3,5-cyclohexadiene-1,2-diol + NAD+ (R06783, EC 1.14.12.19). Catalysed by 3-phenylpropionate/trans-cinnamate dioxygenase ferredoxin reductase component: G8D99_13355; 3-phenylpropionate/trans-cinnamate dioxygenase subunit alpha: G8D99_13380; 3-phenylpropionate/trans-cinnamate dioxygenase subunit beta: G8D99_13375; 3-phenylpropionate/trans-cinnamate dioxygenase ferredoxin component: G8D99_13370.
  cis-3-(3-Carboxyethenyl)-3,5-cyclohexadiene-1,2-diol => trans-2,3-Dihydroxycinnamate. cis-3-(3-Carboxyethenyl)-3,5-cyclohexadiene-1,2-diol + NAD+ <=> trans-2,3-Dihydroxycinnamate + NADH + H+ (R06785, EC 1.3.1.87). Catalysed by 2,3-dihydroxy-2,3-dihydrophenylpropionate dehydrogenase: hcaB (G8D99_13365).
  trans-2,3-Dihydroxycinnamate => 2-Hydroxy-6-ketononatrienedioate. trans-2,3-Dihydroxycinnamate + Oxygen <=> 2-Hydroxy-6-ketononatrienedioate (R06788, EC 1.13.11.16). Catalysed by 2,3-dihydroxyphenylpropionate 1,2-dioxygenase: G8D99_13360.
  2-Hydroxy-2,4-pentadienoate => 4-Hydroxy-2-oxopentanoate. 2-Hydroxy-2,4-pentadienoate + H2O <=> 4-Hydroxy-2-oxopentanoate (R02601, EC 4.2.1.80). Catalysed by 2-keto-4-pentenoate hydratase: G8D99_13410.
  5-Carboxy-2-pentenoyl-CoA => (3S)-3-Hydroxyadipyl-CoA. 5-Carboxy-2-pentenoyl-CoA + H2O <=> (3S)-3-Hydroxyadipyl-CoA (R06942, EC 4.2.1.17). Catalysed by enoyl-CoA hydratase: G8D99_06565, G8D99_08195, G8D99_08520.
  (3S)-3-Hydroxyadipyl-CoA => 3-Oxoadipyl-CoA. (3S)-3-Hydroxyadipyl-CoA + NAD+ <=> 3-Oxoadipyl-CoA + NADH + H+ (R06941, EC 1.1.1.157). Catalysed by 3-hydroxybutyryl-CoA dehydrogenase: G8D99_08190, G8D99_08515.
  3-(2,3-Dihydroxyphenyl)propanoate => 2-Hydroxy-6-oxonona-2,4-diene-1,9-dioate. 3-(2,3-Dihydroxyphenyl)propanoate + Oxygen <=> 2-Hydroxy-6-oxonona-2,4-diene-1,9-dioate (R04376, EC 1.13.11.16). Catalysed by 2,3-dihydroxyphenylpropionate 1,2-dioxygenase: G8D99_13360.
  Phenylpropanoate => cis-3-(Carboxy-ethyl)-3,5-cyclo-hexadiene-1,2-diol. Phenylpropanoate + Oxygen + NADH + H+ <=> cis-3-(Carboxy-ethyl)-3,5-cyclo-hexadiene-1,2-diol + NAD+ (R06782, EC 1.14.12.19). Catalysed by 3-phenylpropionate/trans-cinnamate dioxygenase ferredoxin reductase component: G8D99_13355; 3-phenylpropionate/trans-cinnamate dioxygenase subunit alpha: G8D99_13380; 3-phenylpropionate/trans-cinnamate dioxygenase subunit beta: G8D99_13375; 3-phenylpropionate/trans-cinnamate dioxygenase ferredoxin component: G8D99_13370.
  cis-3-(Carboxy-ethyl)-3,5-cyclo-hexadiene-1,2-diol => 3-(2,3-Dihydroxyphenyl)propanoate. cis-3-(Carboxy-ethyl)-3,5-cyclo-hexadiene-1,2-diol + NAD+ <=> 3-(2,3-Dihydroxyphenyl)propanoate + NADH + H+ (R06784, EC 1.3.1.87). Catalysed by 2,3-dihydroxy-2,3-dihydrophenylpropionate dehydrogenase: hcaB.
  Phenylpyruvate <=> L-Phenylalanine. L-Phenylalanine + 2-Oxoglutarate <=> Phenylpyruvate + L-Glutamate (R00694, EC 2.6.1.1, 2.6.1.57, 2.6.1.9). Catalysed by aspartate aminotransferase: G8D99_09965; histidinol-phosphate aminotransferase: G8D99_12110; aromatic-amino-acid transaminase: G8D99_07690.
  D-Phenylalanine => Phenylpyruvate. D-Phenylalanine + H2O + Quinone <=> Phenylpyruvate + Ammonia + Hydroquinone (R01374, EC 1.4.5.1). Catalysed by D-amino-acid dehydrogenase: G8D99_06875, G8D99_11960.
